Sec pathway in Mitsuaria 7

Genome GCF_001653795.1 (Betaproteobacteria); 5 of 9 orthologous groups present.

- SecA, Preprotein translocase subunit SecA (COG0653): ABE85_RS15940 (WP_067276583.1, 919 aa)
- SecE, Preprotein translocase subunit SecE (COG0690): ABE85_RS20340 (WP_067278903.1, 127 aa)
- SecG, Protein translocase subunit SecG (COG1314): ABE85_RS10085 (WP_067273446.1, 130 aa)
- SecY, Preprotein translocase subunit SecY (COG0201): ABE85_RS20165 (WP_067278819.1, 436 aa)
- YidC, Membrane protein insertase Oxa1/YidC/SpoIIIJ (COG0706): ABE85_RS23260 (WP_067280401.1, 560 aa)
Not found in this genome: SecB (COG1952), Srp (COG0541), FtsY (COG0552), Oxa1 (COG1422)
